kidney disease pathway
Rattus rattus, Rat Genome Database Pathway Ontology annotations

The congenital and acquired diseases affecting the kidney.

Identifier: PW:0000300
Synonyms: nephropathy pathway
Parent terms: is a urologic disease pathway
Child terms with annotated genes: diabetic nephropathy pathway (1); kidney failure pathway (1); glomerulonephritis pathway (1); Zellweger syndrome pathway (15); hyperoxaluria pathway (25); iminoglycinuria pathway (30); Hartnup disease pathway (30); inborn error of renal tubular transport pathway (44)
Evidence codes: ISO sequence orthology

Genes annotated directly (1):
- Spp1 (secreted phosphoprotein 1): ISO PMID:15954903

Further genes annotated to more specific terms (85):
Atp1a3, Tpi1, Dlat, Scnn1a, Slc27a5, LOC116898053, Akr1d1, Itgb1, Pgam2, Slc3a2, LOC116899511, Agxt, Pc, Slc7a6, Hk2, Soat2, Pck1, Pdhb, Slc7a7, Glo1, Scp2, Pklr, Acat1, LOC116905449, Me2,
Slc12a1, Acaca, Aqp3, Slc3a1, Amacr, Aars1, Acyp1, Aars2, Slc12a3, Acss2, Pank1, G6pc1, LOC116895947, Acox2, Aldh2, Atp1b3, Hsd17b4, Atp1b2, Hsd3b7, Slc6a20, Scnn1b, Akr1b1, Atp1b4, Eno1, Pdha1,
Hagh, Pfkm, Atp1b1, LOC116891505, Slc22a6, Fxyd2, Dld, Scnn1g, Me1, Gpi, Nr3c2, Slc14a2, Ch25h, Grhpr, Slc22a2, Acot12, Atp1a1, Aqp1, LOC116889445, Pgam1, Slc2a2, Slc7a9, LOC116907995, Gpt, Slc38a4,
Slc7a5, Mdh1, Slc12a6, Aqp2, Slc7a8, Ldhd, Slc1a1, Lipa, Galm, Bpgm
